Pathway: Riboflavin metabolism - Pediococcus inopinatus
KEGG pathway pio00740
Organism: Pediococcus inopinatus (Prokaryotes > Bacteria > Bacilli > Pediococcus)
Derived from the reference map by orthology, which does not show that the pathway is active here.
Only part of this genome's gene assignments is listed here.
Class: Metabolism > Metabolism of cofactors and vitamins

## Reactions
- Riboflavin => FMN. ATP + Riboflavin <=> ADP + FMN (R00549, EC 2.7.1.26). Catalysed by riboflavin kinase / FMN adenylyltransferase: PI20285_04525.
- FMN => FAD. ATP + FMN <=> Diphosphate + FAD (R00161, EC 2.7.7.2). Catalysed by riboflavin kinase / FMN adenylyltransferase: PI20285_04525.
